A KEGG organism pathway
Organism: Vigna radiata (mung bean) (Eukaryotes > Plants > Eudicots > Pea family)
The steps and any description are KEGG's general ones. This genome's genes are matched to them by orthology.

Genes:
106760829: 40S ribosomal protein SA [K02998]
106772900: 40S ribosomal protein SA [K02998]
106772956: 40S ribosomal protein SA-like isoform X1 [K02998]
106766744: 40S ribosomal protein S2-4 [K02981]
106776379: 40S ribosomal protein S2-4 [K02981]
106763067: 40S ribosomal protein S3-1 [K02985]
106763076: 40S ribosomal protein S3-3 [K02985]
106770804: 40S ribosomal protein S3-3 [K02985]
106761560: 40S ribosomal protein S3a [K02984]
106769617: 40S ribosomal protein S3a [K02984]
106776383: 40S ribosomal protein S3a [K02984]
106765335: 40S ribosomal protein S4-1 [K02987]
106769463: 40S ribosomal protein S4-1 [K02987]
106770767: 40S ribosomal protein S4 [K02987]
106754183: 40S ribosomal protein S5 [K02989]
106769851: 40S ribosomal protein S5 [K02989]
106758595: 40S ribosomal protein S6 [K02991]
106766767: 40S ribosomal protein S6-like [K02991]
106774306: 40S ribosomal protein S6-like [K02991]
106774405: 40S ribosomal protein S6 [K02991]
106764213: 40S ribosomal protein S7 [K02993]
106769503: 40S ribosomal protein S7 [K02993]
106775262: 40S ribosomal protein S7 [K02993]
106758111: 40S ribosomal protein S8 [K02995]
106772950: 40S ribosomal protein S8 [K02995]
106774497: 40S ribosomal protein S8 [K02995]
106757089: 40S ribosomal protein S9-2 [K02997]
106766800: 40S ribosomal protein S9-2 [K02997]
106766928: 40S ribosomal protein S9-2-like [K02997]
106760925: 40S ribosomal protein S10-1-like [K02947]
106760887: 40S ribosomal protein S11 [K02949]
106760901: 40S ribosomal protein S11 [K02949]
106767085: 40S ribosomal protein S11 [K02949]
106760931: 40S ribosomal protein S12 [K02951]
106767410: 40S ribosomal protein S12 [K02951]
106777140: 40S ribosomal protein S12-like [K02951]
106768630: 40S ribosomal protein S13 [K02953]
106773528: 40S ribosomal protein S13 [K02953]
106775211: 40S ribosomal protein S14 [K02955]
106775660: 40S ribosomal protein S14 [K02955]
106776913: 40S ribosomal protein S14 [K02955]
106766910: 40S ribosomal protein S15-4 [K02958]
106771009: 40S ribosomal protein S15-4 [K02958]
111240525: 40S ribosomal protein S15-4-like [K02958]
106765701: 40S ribosomal protein S15a isoform X1 [K02957]
106767138: 40S ribosomal protein S15a-like [K02957]
106767498: 40S ribosomal protein S15a-5 isoform X1 [K02957]
106775523: 40S ribosomal protein S15a-1 [K02957]
106764513: 40S ribosomal protein S16 [K02960]
106765327: 40S ribosomal protein S16-like [K02960]
106767390: 40S ribosomal protein S16 [K02960]
106766238: 40S ribosomal protein S17-4-like [K02962]
106770863: 40S ribosomal protein S17 [K02962]
106771202: 40S ribosomal protein S17-like [K02962]
106773695: 40S ribosomal protein S17-2-like [K02962]
106770774: 40S ribosomal protein S18 [K02964]
106770864: 40S ribosomal protein S18 [K02964]
111242605: uncharacterized protein LOC111242605 [K02964]
106760840: 40S ribosomal protein S19-1 [K02966]
106763468: 40S ribosomal protein S19-1 [K02966]
106757113: 40S ribosomal protein S20-2-like [K02969]
106758705: 40S ribosomal protein S20-2 [K02969]
106777171: 40S ribosomal protein S20-2 [K02969]
106761124: 40S ribosomal protein S21 [K02971]
106767977: 40S ribosomal protein S21 [K02971]
106754403: 40S ribosomal protein S23-like [K02973]
106754410: 40S ribosomal protein S23 [K02973]
106757214: 40S ribosomal protein S23 [K02973]
106771131: 40S ribosomal protein S24-1 [K02974]
106775081: 40S ribosomal protein S24-1 [K02974]
106755547: 40S ribosomal protein S25 [K02975]
106760998: 40S ribosomal protein S25 [K02975]
106764007: 40S ribosomal protein S26-1-like [K02976]
106753807: 40S ribosomal protein S27-2 [K02978]
106765425: 40S ribosomal protein S27-2 [K02978]
106767427: 40S ribosomal protein S27-2 [K02978]
106759237: ubiquitin-40S ribosomal protein S27a-like [K02977]
106759238: ubiquitin-40S ribosomal protein S27a-like [K02977]
106760727: ubiquitin-40S ribosomal protein S27a [K02977]
106777027: ubiquitin-40S ribosomal protein S27a [K02977]
106754238: 40S ribosomal protein S28 [K02979]
106757356: 40S ribosomal protein S28-like [K02979]
106771206: 40S ribosomal protein S28 [K02979]
106771251: 40S ribosomal protein S29 [K02980]
106777187: 40S ribosomal protein S29 [K02980]
106767569: 40S ribosomal protein S30 [K02983]
106777549: 40S ribosomal protein S30 [K02983]
106756664: receptor for activated

The pathway described above: Ribosome - Vigna radiata (mung bean)
KEGG pathway vra03010
Class: Genetic Information Processing > Translation
